O-Antigen nucleotide sugar biosynthesis - Methanocaldococcus fervens
KEGG pathway mfe00541
Organism: Methanocaldococcus fervens (Prokaryotes > Archaea > Methanobacteriota > Methanocaldococcus)
The steps and any description are KEGG's general ones. This genome's genes are matched to them by orthology.
Class: Metabolism > Glycan biosynthesis and metabolism

UDP-ManNAcA biosynthesis, UDP-GlcNAc => UDP-ManNAcA (module M01014, complete in this genome)
Step 1: UDP-N-acetyl-alpha-D-glucosamine <=> UDP-N-acetyl-D-mannosamine (R00420, EC 5.1.3.14). Catalysed by UDP-N-acetylglucosamine 2-epimerase (non-hydrolysing): Mefer_0902.
Step 2: UDP-N-acetyl-D-mannosamine => UDP-N-acetyl-D-mannosaminouronate. UDP-N-acetyl-D-mannosamine + 2 NAD+ + H2O <=> UDP-N-acetyl-D-mannosaminouronate + 2 NADH + 2 H+ (R03317, EC 1.1.1.336). Catalysed by UDP-N-acetyl-D-mannosaminuronic acid dehydrogenase: Mefer_1294.

ADP-LDmanHep biosynthesis, sedoheptulose-7P => ADP-LDmanHep (module M00064, partly present)
Step 1: Sedoheptulose 7-phosphate <=> D-glycero-beta-D-manno-Heptose 7-phosphate (R05645, EC 5.3.1.28). Catalysed by D-sedoheptulose 7-phosphate isomerase: Mefer_0533.
Step 2: D-glycero-beta-D-manno-Heptose 7-phosphate => D-glycero-beta-D-manno-Heptose 1,7-bisphosphate. Reaction R05646. No gene is listed for this step.
Step 3: D-glycero-beta-D-manno-Heptose 1,7-bisphosphate => D-glycero-beta-D-manno-Heptose 1-phosphate. D-glycero-beta-D-manno-Heptose 1,7-bisphosphate + H2O <=> D-glycero-beta-D-manno-Heptose 1-phosphate + Orthophosphate (R05647, EC 3.1.3.82). Catalysed by D-glycero-D-manno-heptose 1,7-bisphosphate phosphatase: Mefer_0530.
Step 4: D-glycero-beta-D-manno-Heptose 1-phosphate => ADP-D-glycero-beta-D-manno-heptose. ATP + D-glycero-beta-D-manno-Heptose 1-phosphate <=> Diphosphate + ADP-D-glycero-beta-D-manno-heptose (R05644, EC 2.7.7.70). Catalysed by D-glycero-beta-D-manno-heptose 1-phosphate adenylyltransferase: Mefer_0532.
Step 5: ADP-D-glycero-beta-D-manno-heptose <=> ADP-L-glycero-beta-D-manno-heptose (R05176, EC 5.1.3.20). Catalysed by ADP-L-glycero-D-manno-heptose 6-epimerase: Mefer_0514.

GDP-DDmanHep biosynthesis, sedoheptulose-7P => GDP-DDmanHep (module M01028, partly present)
Step 1: Sedoheptulose 7-phosphate <=> D-glycero-alpha-D-manno-Heptose 7-phosphate (R09769, EC 5.3.1.28). Catalysed by D-sedoheptulose 7-phosphate isomerase: Mefer_0533.
Step 2: D-glycero-alpha-D-manno-Heptose 7-phosphate => D-glycero-alpha-D-manno-Heptose 1,7-bisphosphate. Reaction R09770. No gene is listed for this step.
Step 3: D-glycero-alpha-D-manno-Heptose 1,7-bisphosphate => D-glycero-alpha-D-manno-Heptose 1-phosphate. D-glycero-alpha-D-manno-Heptose 1,7-bisphosphate + H2O <=> D-glycero-alpha-D-manno-Heptose 1-phosphate + Orthophosphate (R09771, EC 3.1.3.83). Catalysed by D-glycero-D-manno-heptose 1,7-bisphosphate phosphatase: Mefer_0530.
Step 4: D-glycero-alpha-D-manno-Heptose 1-phosphate => GDP-D-glycero-alpha-D-manno-heptose. Reaction R09772. No gene is listed for this step.

Further reactions
* UDP-glucose => UDP-glucuronate. UDP-glucose + H2O + 2 NAD+ <=> UDP-glucuronate + 2 NADH + 2 H+ (R00286, EC 1.1.1.22). Catalysed by UDPglucose 6-dehydrogenase: Mefer_0525.
* D-Glucose 1-phosphate => dTDP-glucose. dTTP + D-Glucose 1-phosphate <=> Diphosphate + dTDP-glucose (R02328, EC 2.7.7.24). Catalysed by UDP-N-acetylglucosamine diphosphorylase / glucose-1-phosphate thymidylyltransferase / UDP-N-acetylgalactosamine diphosphorylase / glucosamine-1-phosphate N-acetyltransferase / galactosamine-1-phosphate N-acetyltransferase: Mefer_0780.
* D-Glucose 1-phosphate <=> UDP-glucose. UTP + D-Glucose 1-phosphate <=> Diphosphate + UDP-glucose (R00289, EC 2.7.7.9). Catalysed by UTP--glucose-1-phosphate uridylyltransferase: Mefer_0534.
* N-Acetyl-alpha-D-glucosamine 1-phosphate => UDP-N-acetyl-alpha-D-glucosamine. UTP + N-Acetyl-alpha-D-glucosamine 1-phosphate <=> Diphosphate + UDP-N-acetyl-alpha-D-glucosamine (R00416, EC 2.7.7.23). Catalysed by UDP-N-acetylglucosamine diphosphorylase / glucose-1-phosphate thymidylyltransferase / UDP-N-acetylgalactosamine diphosphorylase / glucosamine-1-phosphate N-acetyltransferase / galactosamine-1-phosphate N-acetyltransferase: Mefer_0780.

Modules complete in this genome
* UDP-ManNAcA biosynthesis, UDP-GlcNAc => UDP-ManNAcA (M01014)
